RNA processing > organelle machinery > RNA modification > C-to-U RNA editing > PPR-type RNA editing factor activities > RNA editing factor (ECB2/VAC1)
Oryza sativa Japonica Group, MapMan bin assignment (MapMan store resource 541)

Identifier: 16.6.2.2.4.42
Parent bin: RNA processing > organelle machinery > RNA modification > C-to-U RNA editing > PPR-type RNA editing factor activities

Genes assigned to this bin (1):
- LOC4339686 (pentatricopeptide repeat-containing protein At1g15510, chloroplastic)
